Path2Models BMID000000140345: Glycosaminoglycan biosynthesis - chondroitin sulfate / dermatan sulfate
Organism: Meleagris gallopavo
5 reactions and 8 genes.
The model assigns no subsystems; reactions are grouped by the KEGG pathway of their KEGG reaction, so a group may be only a fragment of its pathway. Arrows are two-way because the pipeline did not curate directions.

reaction | equation | compartment | EC | gene rule | PMID
MNXR59967_i | H(+) + UDP + D-Xylosylprotein <=> UDP-alpha-D-xylose + Protein serine | intracellular | 2.4.2.26 | XYLT2 | -
MNXR59973_i | UDP + MNXM9291 <=> UDP-N-acetyl-alpha-D-galactosamine + MNXM9256 | intracellular | 2.4.1.175 | CSGALNACT1 or CHSY1 or CHPF or CSGALNACT2 or CHSY3 | -
MNXR59972_i | UDP + MNXM9256 <=> UDP-alpha-D-glucuronate(3-) + MNXM9285 | intracellular | 2.4.1.226 | CHSY1 or CHPF2 or CHPF or CHSY3 | -
MNXR59970_i | UDP + MNXM9285 <=> UDP-N-acetyl-alpha-D-galactosamine + 3-beta-D-Glucuronosyl-3-beta-D-galactosyl-4-beta-D-galactosyl-O-beta-D-xylosylprotein | intracellular | 2.4.1.174 | CSGALNACT1 or CSGALNACT2 | -
MNXR15559_i: Chondroitin-D-glucuronate 5-epimerase | Chondroitin <=> Dermatan | intracellular | 5.1.3.19 | DSE | -

Genes: XYLT2, CSGALNACT1, CHSY1, CHPF, CSGALNACT2, CHSY3, CHPF2, DSE